Organism: Winkia neuii BV029A5. Proteins placed by automatic annotation (unreviewed entries).

Sub-pathway: GMP from XMP (L-Gln route)
Step 1 of 1: GMP synthase (glutamine-hydrolyzing) (EC 6.3.5.2). Genes: guaA (HMPREF9240_00527, K0YUH4)
  XMP + L-glutamine + ATP + H2O = GMP + L-glutamate + AMP + diphosphate + 2 H(+) [RHEA:11680]

Pathway: GMP biosynthesis (purine metabolism) in Winkia neuii BV029A5.
